AGORA2 Actinomyces ihuae DSM 100538: Exchange/demand reaction
Organism: Actinomyces ihuae DSM 100538
110 reactions and 105 genes.

1. Demand for ATP, Cytosolic
   ATP + H2O → ADP + H+ + phosphate  (cytosol)

2. DNA replication
   → DNA replication  (cytosol)
   Genes: GCF_001457875__.RAST.CDS.1872 and GCF_001457875__.RAST.CDS.442 and (GCF_001457875__.RAST.CDS.1902 or GCF_001457875__.RAST.CDS.1150) and GCF_001457875__.RAST.CDS.2012 and GCF_001457875__.RAST.CDS.900 and GCF_001457875__.RAST.CDS.644 and GCF_001457875__.RAST.CDS.810 and GCF_001457875__.RAST.CDS.1875 and GCF_001457875__.RAST.CDS.226 and GCF_001457875__.RAST.CDS.20 and (GCF_001457875__.RAST.CDS.710 or GCF_001457875__.RAST.CDS.532) and GCF_001457875__.RAST.CDS.647 and GCF_001457875__.RAST.CDS.1662 and GCF_001457875__.RAST.CDS.776 and GCF_001457875__.RAST.CDS.1871 and GCF_001457875__.RAST.CDS.400 and GCF_001457875__.RAST.CDS.775 and GCF_001457875__.RAST.CDS.1878 and GCF_001457875__.RAST.CDS.2014

3. Protein biosynthesis
   → Protein biosynthesis  (cytosol)
   Genes: GCF_001457875__.RAST.CDS.1006 and GCF_001457875__.RAST.CDS.1256 and GCF_001457875__.RAST.CDS.816 and GCF_001457875__.RAST.CDS.1279 and GCF_001457875__.RAST.CDS.1286 and GCF_001457875__.RAST.CDS.1244 and GCF_001457875__.RAST.CDS.829 and GCF_001457875__.RAST.CDS.961 and GCF_001457875__.RAST.CDS.1282 and GCF_001457875__.RAST.CDS.962 and GCF_001457875__.RAST.CDS.1285 and GCF_001457875__.RAST.CDS.1306 and GCF_001457875__.RAST.CDS.677 and GCF_001457875__.RAST.CDS.1275 and GCF_001457875__.RAST.CDS.474 and GCF_001457875__.RAST.CDS.1245 and GCF_001457875__.RAST.CDS.1284 and GCF_001457875__.RAST.CDS.1277 and GCF_001457875__.RAST.CDS.1278 and GCF_001457875__.RAST.CDS.402 and GCF_001457875__.RAST.CDS.1273 and GCF_001457875__.RAST.CDS.1267 and GCF_001457875__.RAST.CDS.326 and GCF_001457875__.RAST.CDS.928 and GCF_001457875__.RAST.CDS.1260 and GCF_001457875__.RAST.CDS.1950 and GCF_001457875__.RAST.CDS.1901 and GCF_001457875__.RAST.CDS.1283 and GCF_001457875__.RAST.CDS.1281 and GCF_001457875__.RAST.CDS.1271 and GCF_001457875__.RAST.CDS.804 and GCF_001457875__.RAST.CDS.1272 and GCF_001457875__.RAST.CDS.237 and GCF_001457875__.RAST.CDS.566 and GCF_001457875__.RAST.CDS.1274 and GCF_001457875__.RAST.CDS.1318 and GCF_001457875__.RAST.CDS.548 and GCF_001457875__.RAST.CDS.1291 and GCF_001457875__.RAST.CDS.543 and GCF_001457875__.RAST.CDS.565 and GCF_001457875__.RAST.CDS.986 and (GCF_001457875__.RAST.CDS.1412 or GCF_001457875__.RAST.CDS.482) and GCF_001457875__.RAST.CDS.1308 and GCF_001457875__.RAST.CDS.950 and GCF_001457875__.RAST.CDS.1268 and GCF_001457875__.RAST.CDS.923 and GCF_001457875__.RAST.CDS.922 and GCF_001457875__.RAST.CDS.1270 and GCF_001457875__.RAST.CDS.19 and GCF_001457875__.RAST.CDS.1035 and GCF_001457875__.RAST.CDS.391 and GCF_001457875__.RAST.CDS.1269 and GCF_001457875__.RAST.CDS.1879 and GCF_001457875__.RAST.CDS.1290 and GCF_001457875__.RAST.CDS.820 and GCF_001457875__.RAST.CDS.880 and GCF_001457875__.RAST.CDS.544 and GCF_001457875__.RAST.CDS.1371 and GCF_001457875__.RAST.CDS.18 and GCF_001457875__.RAST.CDS.1276 and GCF_001457875__.RAST.CDS.1305 and GCF_001457875__.RAST.CDS.2093 and GCF_001457875__.RAST.CDS.1258 and GCF_001457875__.RAST.CDS.17 and GCF_001457875__.RAST.CDS.883 and GCF_001457875__.RAST.CDS.1259 and GCF_001457875__.RAST.CDS.1266 and GCF_001457875__.RAST.CDS.1050 and GCF_001457875__.RAST.CDS.1900 and GCF_001457875__.RAST.CDS.1280 and GCF_001457875__.RAST.CDS.1903 and GCF_001457875__.RAST.CDS.974

4. RNA transcription
   → RNA transcription  (cytosol)
   Genes: (GCF_001457875__.RAST.CDS.1581 or GCF_001457875__.RAST.CDS.1579 or GCF_001457875__.RAST.CDS.1301) and GCF_001457875__.RAST.CDS.1302 and GCF_001457875__.RAST.CDS.448 and GCF_001457875__.RAST.CDS.1257 and GCF_001457875__.RAST.CDS.819 and GCF_001457875__.RAST.CDS.557 and GCF_001457875__.RAST.CDS.1897 and GCF_001457875__.RAST.CDS.643 and GCF_001457875__.RAST.CDS.1880

Boundary reactions, cytosol, leaves the system: 4-Hydroxy-benzyl alcohol; 5-deoxyribose; Hydroquinone; teichuronic acid (GlcA + GalNac, 45 repeating unit).

Boundary reactions, cytosol, both ways: 4,5-dihydroxy-2,3-pentanedione; Produced biomass; Peptidoglycan polymer (n-1 subunits).

Boundary reactions, extracellular space, both ways: 4-hydroxybenzoate; Acetate; N-acetyl-D-glucosamine; L-alanine; L-alanyl-L-aspartate; L-alanyl-L-glutamine; L-alanyl-L-glutamate; L-alanylglycine; L-alanyl-L-histidine; L-alanyl-L-leucine; L-alanyl-L-threonine; Allantoin; L-arabinose; Arabinotriose; Arbutin; L-aspartate; Biotin; calcium(2+); Cadmium; L-cysteinylglycine; Choline; Chloride; Carbon dioxide; Co2+; cytosine; Cu2+; 2-deoxy-D-ribose; Fe3+; Folate; Formate; D-Fructose; galactitol; D-Glucosamine; D-glucose; Glycyl-L-asparagine; Glycyl-L-aspartate; Glycerol 3-phosphate; Gly-Cys; Glycyl-L-glutamine; Glycyl-L-glutamate; Glycylleucine; Glycyl-L-methionine; Glycylphenylalanine; Glycylproline; Glycyl-L-tyrosine; proton; Water; Hg2+; Hypoxanthine; L-isoleucine; myo-inositol; potassium; Lactose; L-leucine; L-lysine; Maltose; Maltohexaose; maltotriose; D-Mannose; mannotriose (beta-1,4); D-Methionine; L-methionine; L-methionyl-L-alanine; L-methionine-R-sulfoxide; L-Methionine Sulfoxide; magnesium; Mn2+; D-Mannitol; Molybdate; Sodium; Nicotinate; Ammonium; O2; octadecanoate (n-C18:0); Lead; L-phenylalanine; Protoheme; hydrogenphosphate; Diphosphate; L-proline; Putrescine; D-ribose; Riboflavin; Salicin; D-glucitol; Siroheme; sulfate; Spermidine; Stachyose; Succinate; Sucrose; Thiamin; Trehalose; L-tryptophan; L-tyrosine; uracil; L-valine; aldehydo-D-xylose; Zinc.